AGORA2 Streptococcus uberis 0140J: Ubiquinone and other terpenoid-quinone biosynthesis
Organism: Streptococcus uberis 0140J
16 reactions and 1 gene.

- chorismate → 4-hydroxybenzoate + Pyruvate in the cytosol. Chorismate pyruvate lyase (EC 4.1.3.40), no gene assigned.
- 4-hydroxybenzoate + all-trans-Octaprenyl diphosphate → 3-Octaprenyl-4-hydroxybenzoate + Diphosphate in the cytosol. Hydroxybenzoate octaprenyltransferase (EC 2.5.1.39), no gene assigned.
- 3-Octaprenyl-4-hydroxybenzoate + H+ → 2-Octaprenylphenol + CO2 in the cytosol. Octaprenyl-hydroxybenzoate decarboxylase (EC 4.1.1.-), no gene assigned.
- 2-Octaprenylphenol + 2 ATP + 3 H2O + NAD+ → 2-Octaprenyl-6-hydroxyphenol + 2 ADP + 3 H+ + NADH + 2 phosphate in the cytosol. 2-Octaprenylphenol hydroxylase (anaerobic), no gene assigned.
- 2-Octaprenyl-6-hydroxyphenol + S-Adenosyl-L-methionine → 2-Octaprenyl-6-methoxyphenol + S-Adenosyl-L-homocysteine + H+ in the cytosol. 2-octaprenyl-6-hydroxyphenol methylase (EC 2.1.1.222, 2.1.1.64), no gene assigned.
- 2-Octaprenyl-6-methoxyphenol + 2 ATP + 3 H2O + NAD+ → 2-Octaprenyl-6-methoxy-1,4-benzoquinol + 2 ADP + 3 H+ + NADH + 2 phosphate in the cytosol. 2-octaprenyl-6-methoxyphenol hydroxylase (anaerobic) (EC 1.14.13.-), no gene assigned.
- 2-Octaprenyl-6-methoxy-1,4-benzoquinol + S-Adenosyl-L-methionine → 2-Octaprenyl-3-methyl-6-methoxy- 1,4-benzoquinol + S-Adenosyl-L-homocysteine + H+ in the cytosol. 2-Octaprenyl-6-methoxy-benzoquinol methylase (EC 2.1.1.201), no gene assigned.
- 2-Octaprenyl-3-methyl-6-methoxy- 1,4-benzoquinol + 2 ATP + 3 H2O + NAD+ → 2-Octaprenyl-3-methyl-5-hydroxy-6-methoxy-1,4-benzoquinol + 2 ADP + 3 H+ + NADH + 2 phosphate in the cytosol. 2-Octaprenyl-3-methyl-6-methoxy-1,4-benzoquinol hydroxylase (anaerobic) (EC 1.14.13.-), no gene assigned.
- 2-Octaprenyl-3-methyl-5-hydroxy-6-methoxy-1,4-benzoquinol + S-Adenosyl-L-methionine → S-Adenosyl-L-homocysteine + H+ + Ubiquinol-8 in the cytosol. 3-Dimethylubiquinonol 3-methyltransferase (EC 2.1.1.64), no gene assigned.
- 2-Demethylmenaquinone 8 + S-Adenosyl-L-methionine ⇌ S-Adenosyl-L-homocysteine + H+ + Menaquinone 8 in the cytosol. S-adenosylmethione:2-demthylmenaquinone methyltransferase (menaquinone 8), no gene assigned.
- 2-Oxoglutarate + H+ + Isochorismate ⇌ 2-Succinyl-6-hydroxy-2,4-cyclohexadiene-1-carboxylate + CO2 + Pyruvate in the cytosol. 2 succinyl 6 hydroxy 2 4 cyclohexadiene 1 carboxylate synthase (EC 4.2.99.20, 2.2.1.9), no gene assigned.
- 2-Succinyl-6-hydroxy-2,4-cyclohexadiene-1-carboxylate → H2O + o-Succinylbenzoate in the cytosol. O-succinylbenzoate-CoA synthase (EC 4.2.1.-), no gene assigned.
- ATP + CoA + o-Succinylbenzoate → AMP + Diphosphate + O-Succinylbenzoyl-CoA in the cytosol. o-succinylbenzoate-CoA ligase (EC 6.2.1.26), no gene assigned.
- O-Succinylbenzoyl-CoA → CoA + 1,4-Dihydroxy-2-naphthoate in the cytosol. naphthoate synthase (EC 4.1.3.36), no gene assigned.
- 1,4-Dihydroxy-2-naphthoate + all-trans-Octaprenyl diphosphate → 2-Demethylmenaquinone 8 + CO2 + H+ + Diphosphate in the cytosol. 1,4-dihydroxy-2-naphthoate octaprenyltransferase, encoded by 218495.5.92.peg.
- chorismate → Isochorismate in the cytosol. Isochorismate Synthase, no gene assigned.